Glycerolipid metabolism - Acinetobacter calcoaceticus
KEGG pathway acal00561
Organism: Acinetobacter calcoaceticus (Prokaryotes > Bacteria > other Gammaproteobacteria > Acinetobacter)
Derived from the reference map by orthology, which does not show that the pathway is active here.
Class: Metabolism > Lipid metabolism

Acylglycerol degradation (module M00098, partly present):
1) Triacylglycerol => 1,2-Diacyl-sn-glycerol. Triacylglycerol + H2O <=> 1,2-Diacyl-sn-glycerol + Fatty acid (R02250, EC 3.1.1.3). Catalysed by triacylglycerol lipase: BUM88_17800.
2) 1,2-Diacyl-sn-glycerol => 1-Acylglycerol. 1,2-Diacyl-sn-glycerol + H2O <=> 1-Acylglycerol + Fatty acid (R02687, EC 3.1.1.3). Catalysed by triacylglycerol lipase: BUM88_17800.
3) 1-Acylglycerol => Glycerol. Reaction R01351. No gene is listed for this step.

Further reactions:
  sn-Glycerol 3-phosphate => 1-Acyl-sn-glycerol 3-phosphate. sn-Glycerol 3-phosphate + Acyl-CoA <=> 1-Acyl-sn-glycerol 3-phosphate + CoA (R00851, EC 2.3.1.15). Catalysed by glycerol-3-phosphate O-acyltransferase: BUM88_17435.
  1,2-Diacyl-sn-glycerol => Triacylglycerol. Triacylglycerol + CoA <=> 1,2-Diacyl-sn-glycerol + Acyl-CoA (R02251, EC 2.3.1.20). Catalysed by wax synthase / diacylglycerol O-acyltransferase: BUM88_15995.
  Glycerol => sn-Glycerol 3-phosphate. ATP + Glycerol <=> ADP + sn-Glycerol 3-phosphate (R00847, EC 2.7.1.30). Catalysed by glycerol kinase: BUM88_15390.
  1,2-Diacyl-sn-glycerol => Phosphatidate. ATP + 1,2-Diacyl-sn-glycerol <=> ADP + Phosphatidate (R02240, EC 2.7.1.107). Catalysed by diacylglycerol kinase (ATP): BUM88_15350.
  Glycerol <=> Glycerone. Glycerol + NAD+ <=> Glycerone + NADH + H+ (R01034, EC 1.1.1.6). Catalysed by glycerol dehydrogenase: BUM88_09880.
  D-Glycerate => 2-Phospho-D-glycerate. D-Glycerate + ATP <=> 2-Phospho-D-glycerate + ADP (R08572, EC 2.7.1.165). Catalysed by glycerate 2-kinase: BUM88_15195.
  Glycerol <=> D-Glyceraldehyde. Glycerol + NADP+ <=> D-Glyceraldehyde + NADPH + H+ (R01041, EC 1.1.1.2). Catalysed by alcohol dehydrogenase (NADP+): BUM88_10130.
